Clusters of the STRING functional association network
Organism: Amycolatopsis mediterranei S699

Mixed, incl. Folate biosynthesis, and Ppx/GppA phosphatase: RAM_RS01345, RAM_RS02360, nnrD, FolP, PhoD, RAM_RS07935, RAM_RS08720, ppk, cpdA, PhoA-2, RibE, ribBA, ribH, RAM_RS14995, ribA, RAM_RS16865, RAM_RS17090, FolP-2, folE, ribA-2, RelA, Fnr, PhoD-2, folC, RAM_RS35550, FolP-3, RAM_37585, RAM_RS36840, Ppx, RAM_RS41270, RAM_RS41275, RAM_RS41280, ribA-3, FolK, FolB, FolP-5, folE-2, ftsH, RAM_RS44065, Hpt, tilS, RAM_RS44080, ppa, Fnr-3, PabC
Mixed, incl. Folate biosynthesis, and Peptidase M41: nnrD, FolP, PhoD, RAM_RS08720, ppk, PhoA-2, FolP-2, folE, PhoD-2, folC, FolP-3, RAM_37585, RAM_RS36840, FolK, FolB, FolP-5, folE-2, ftsH, RAM_RS44065, Hpt, tilS, RAM_RS44080, ppa, PabC
Folate biosynthesis: FolP, PhoD, PhoA-2, FolP-2, folE, PhoD-2, folC, FolP-3, RAM_37585, RAM_RS36840, FolK, FolB, FolP-5, folE-2, ftsH, PabC
Dihydropteroate synthase domain, and GTP cyclohydrolase I, C-terminal/NADPH-dependent 7-cyano-7-deazaguanine reductase: FolP, FolP-2, folC, FolP-3, FolK, FolB, FolP-5, folE-2, ftsH, PabC
Folic acid biosynthetic process, and Peptidase M41: FolK, FolB, FolP-5, folE-2, ftsH
Mixed, incl. Purine salvage, and NADHX epimerase activity: nnrD, RAM_RS08720, ppk, RAM_RS44065, Hpt, tilS, RAM_RS44080, ppa
Mixed, incl. Riboflavin metabolic process, and Ppx/GppA phosphatase: RAM_RS01345, RAM_RS02360, RAM_RS07935, cpdA, RibE, ribBA, ribH, RAM_RS14995, ribA, RAM_RS16865, RAM_RS17090, ribA-2, RelA, Fnr, RAM_RS35550, Ppx, RAM_RS41270, RAM_RS41275, RAM_RS41280, ribA-3, Fnr-3
Riboflavin metabolism, and Cyclic nucleotide metabolic process: RAM_RS01345, RAM_RS07935, cpdA, RibE, ribBA, ribH, ribA, RAM_RS17090, ribA-2, Fnr, RAM_RS35550, ribA-3, Fnr-3
Riboflavin biosynthesis, and ATP synthase subunit alpha, N-terminal domain-like superfamily: RibE, ribBA, ribH, RAM_RS35550, ribA-3
Cyclic nucleotide metabolic process, and Crp-type HTH domain: RAM_RS01345, RAM_RS07935, cpdA, RAM_RS17090, Fnr, Fnr-3
Ppx/GppA phosphatase, and GTP diphosphokinase activity: RAM_RS02360, RAM_RS14995, RAM_RS16865, RelA, Ppx, RAM_RS41270, RAM_RS41275, RAM_RS41280
Mixed, incl. Ami_3, and Rhomboid family: RAM_RS06830, RAM_RS24840, RAM_RS24845, RAM_RS37220, rdgB, rph, RAM_RS38790, murI, RAM_RS38800, Nat-2, RAM_RS38840, RAM_RS38845, clpS, PncB, RAM_RS38860, AmiA, AmiA-2
Mixed, incl. Pyridine nucleotide biosynthetic process, and 3-5-exoribonuclease activity: rdgB, rph, RAM_RS38790, murI, RAM_RS38800, Nat-2, RAM_RS38840, RAM_RS38845, clpS, PncB, RAM_RS38860
Mixed, incl. 3-5-exoribonuclease activity, and Inosine triphosphate pyrophosphatase-like: rdgB, rph, RAM_RS38790, murI, RAM_RS38800
Mixed, incl. ArgJ-like domain superfamily, and Quinolinate phosphoribosyl transferase, C-terminal: RAM_RS38840, RAM_RS38845, clpS, PncB, RAM_RS38860
Mixed, incl. Ami_3, and Rhomboid family: RAM_RS06830, RAM_RS24840, RAM_RS24845, RAM_RS37220, AmiA, AmiA-2
Lysine biosynthesis, and Arginine and proline metabolism: arcA, RAM_RS02145, proC, dapD, DapE, RocF, SpeG, dapF, SpeB, RocD, LysA-2, Nos, LdcC, argG, KamA, ArgH, speE, speH, SpeC, LysA-3, RAM_RS26235, SpeC-2, argH, RAM_RS30380, argR, ArgF, argD, argB, argJ, argC, RAM_RS30415, dapA, dapB, proB, ProA, dapA-2, LdcC-2, thrB, ThrC-4, ThrA, lysA, RAM_RS39255, RAM_RS39260, RAM_RS39545, asd, LysC, DapA-2, lysA-2, RAM_RS46260
Arginine metabolic process, and Arginine and proline metabolism: arcA, proC, RocF, SpeG, SpeB, RocD, Nos, LdcC, argG, ArgH, speE, speH, SpeC, SpeC-2, argH, RAM_RS30380, argR, ArgF, argD, argB, argJ, argC, RAM_RS30415, proB, ProA, LdcC-2, RAM_RS39545, RAM_RS46260
Arginine metabolic process, and Proline metabolic process: arcA, proC, RocF, SpeB, RocD, Nos, LdcC, argG, ArgH, SpeC-2, argH, RAM_RS30380, argR, ArgF, argD, argB, argJ, argC, RAM_RS30415, proB, ProA, LdcC-2
Arginine biosynthetic process, and Proline metabolic process: proC, RocF, RocD, argG, ArgH, SpeC-2, argH, RAM_RS30380, argR, ArgF, argD, argB, argJ, argC, proB, ProA
Arginine biosynthesis, and Ornithine metabolic process: argG, ArgH, argH, RAM_RS30380, argR, ArgF, argD, argB, argJ, argC
Arginine biosynthesis: argR, argD, argB, argJ, argC
Mostly uncharacterized, incl. Regulation of growth, and PA domain superfamily: RAM_RS08280, RAM_RS49105, RAM_RS14035, RAM_RS22190, RAM_RS30540, RAM_RS30875, RAM_RS31990, RAM_RS31995, RAM_RS34090, RAM_34790, RAM_RS34095, RAM_RS34825, RAM_RS34830, RAM_RS34835, RAM_RS34840, vapC-2, RAM_RS45935, YaeR-3
Orn/Lys/Arg decarboxylase, C-terminal, and Ureohydrolase: arcA, SpeB, Nos, LdcC, LdcC-2
Mostly uncharacterized, incl. Toxin, and PA domain superfamily: RAM_RS08280, RAM_RS49105, RAM_RS14035, RAM_RS22190, RAM_RS30540, RAM_RS31990, RAM_RS31995, RAM_RS34825, RAM_RS34830, vapC-2, RAM_RS45935
Mixed, incl. Polyamine biosynthesis, and Ornithine decarboxylase: SpeG, speE, speH, SpeC, RAM_RS39545, RAM_RS46260
Lysine biosynthesis, and Threonine biosynthesis: RAM_RS02145, dapD, DapE, dapF, dapA, dapB, dapA-2, thrB, ThrC-4, ThrA, lysA, RAM_RS39255, RAM_RS39260, asd, LysC, DapA-2, lysA-2
Lysine biosynthesis, and Lysine biosynthesis: RAM_RS02145, dapD, DapE, dapF, dapA, dapB, dapA-2, asd, LysC, DapA-2, lysA-2
Mixed, incl. Toxin, and MalT-like TPR region: RAM_RS22190, RAM_RS31990, RAM_RS31995, vapC-2, RAM_RS45935
Diaminopimelate biosynthesis, and ACT domain: dapA, dapB, dapA-2, asd, LysC, DapA-2
Threonine biosynthesis, and Orn/DAP/Arg decarboxylase 2, conserved site: thrB, ThrC-4, ThrA, lysA, RAM_RS39255, RAM_RS39260
Phenylalanine, tyrosine and tryptophan biosynthesis, and Histidine biosynthesis: PabA, PheA, pat, RAM_RS01575, RifI, RAM_RS04050, SuhB-2, RAM_RS05900, trpD, hisD, hisC, hisB, hisH, hisA, hisF, hisI, trpE, trpC, trpB, trpA, AroF, AroF-2, aroE, aroC, aroK, aroB, aroQ-2, RAM_RS23145, hisG, hisE, HisC, aroA, PabB, RAM_RS44350
Aromatic amino acid family biosynthetic process: PabA, RifI, trpD, trpE, trpC, trpB, trpA, aroE, aroC, aroK, aroB, aroQ-2, aroA, PabB
Tryptophan biosynthesis: trpD, trpE, trpC, trpB, trpA
Chorismate biosynthetic process: RifI, aroE, aroC, aroK, aroB, aroQ-2, aroA
Histidine biosynthetic process, and Aromatic amino acid family biosynthetic process, prephenate pathway: PheA, pat, RAM_RS01575, hisD, hisC, hisB, hisH, hisA, hisF, hisI, hisG, hisE, HisC
Histidine biosynthesis: hisH, hisA, hisF, hisI, hisG, hisE
Cysteine and methionine metabolism, and Sulfate assimilation: Fpr, MetB, Dcm, MetE, CysK, MetY, MetF, metK, cysC, CysD, MetH, CysG, metH, MetE-2, ahcY, Dcm-2, NirA, RAM_RS33470, CysH, CysD-2, CysN, RAM_RS33490, RAM_RS33495, CobG, MetB-2, metXA, MetY-2, ahcY-2, MetB-3, RAM_RS40820, CysK-7, RAM_RS41760, Dcm-3
Cysteine and methionine metabolism: MetB, Dcm, MetE, CysK, MetY, MetF, metK, MetH, metH, MetE-2, ahcY, Dcm-2, MetB-2, metXA, MetY-2, ahcY-2, MetB-3, RAM_RS40820, CysK-7, RAM_RS41760, Dcm-3
Cysteine and methionine metabolism: MetB, MetE, CysK, MetY, MetF, metK, MetH, metH, MetE-2, MetB-2, metXA, MetY-2, MetB-3, RAM_RS40820, CysK-7, RAM_RS41760
